Pathway: Fructose and mannose metabolism - Spiribacter roseus
KEGG pathway sros00051
Organism: Spiribacter roseus (Prokaryotes > Bacteria > other Gammaproteobacteria > Spiribacter)
The steps and any description are KEGG's general ones. This genome's genes are matched to them by orthology.
Class: Metabolism > Carbohydrate metabolism

GDP-Man biosynthesis, Fru-6P => GDP-Man (module M01000, complete in this genome):
1. D-Fructose 6-phosphate <=> D-Mannose 6-phosphate. D-Mannose 6-phosphate <=> D-Fructose 6-phosphate (R00772, EC 5.3.1.8). Catalysed by mannose-1-phosphate guanylyltransferase / mannose-6-phosphate isomerase: BBH56_07325.
2. D-Mannose 6-phosphate <=> D-Mannose 1-phosphate (R01818, EC 5.4.2.8). Catalysed by phosphomannomutase: BBH56_08355; phosphomannomutase / phosphoglucomutase: BBH56_00225.
3. D-Mannose 1-phosphate => GDP-mannose. GTP + D-Mannose 1-phosphate <=> Diphosphate + GDP-mannose (R00885, EC 2.7.7.13). Catalysed by mannose-1-phosphate guanylyltransferase / mannose-6-phosphate isomerase: BBH56_07325.

Further reactions:
  D-Fructose 6-phosphate => D-Fructose 1,6-bisphosphate. ATP + D-Fructose 6-phosphate <=> ADP + D-Fructose 1,6-bisphosphate (R00756, EC 2.7.1.11). Catalysed by ATP-dependent phosphofructokinase / diphosphate-dependent phosphofructokinase: BBH56_07900.
  D-Fructose 6-phosphate <=> D-Fructose 1,6-bisphosphate. Diphosphate + D-Fructose 6-phosphate <=> Orthophosphate + D-Fructose 1,6-bisphosphate (R00764, EC 2.7.1.90). Catalysed by ATP-dependent phosphofructokinase / diphosphate-dependent phosphofructokinase: BBH56_07900.
  D-Fructose 1,6-bisphosphate <=> D-Glyceraldehyde 3-phosphate. D-Fructose 1,6-bisphosphate <=> Glycerone phosphate + D-Glyceraldehyde 3-phosphate (R01068, EC 4.1.2.13). Catalysed by fructose-bisphosphate aldolase, class I: BBH56_03850.
  D-Glyceraldehyde 3-phosphate <=> Glycerone phosphate (R01015, EC 5.3.1.1). Catalysed by triosephosphate isomerase (TIM): BBH56_02315.
  D-Fructose 1-phosphate <=> Glycerone phosphate + D-Glyceraldehyde (R02568, EC 4.1.2.13). Catalysed by fructose-bisphosphate aldolase, class I: BBH56_03850.
  D-Mannose => D-Mannose 6-phosphate. Protein N(pi)-phospho-L-histidine + D-Mannose <=> Protein histidine + D-Mannose 6-phosphate (R02630, EC 2.7.1.191). Catalysed by mannose PTS system EIIA component: BBH56_07040.

Modules complete in this genome:
  GDP-Man biosynthesis, Fru-6P => GDP-Man (M01000)
